# Pentose and glucuronate interconversions - Olea europaea var. sylvestris (wild olive)
KEGG pathway oeu00040
Organism: Olea europaea var. sylvestris (wild olive) (Eukaryotes > Plants > Eudicots > Olive family)
Genes are placed on KEGG's reference pathway by orthology. The organism may not use every step.
Class: Metabolism > Carbohydrate metabolism

Pectin degradation (module M00081, complete in this genome):
1. Pectin => Pectate. Pectin + n H2O <=> n Methanol + Pectate (R02362, EC 3.1.1.11). Catalysed by pectinesterase: 111372827, 111373912, 111373913, 111373914, 111373916, 111376255, 111403739, 111400880, 111388508, 111411811, 111373189, 111374323, 111374325, 111384474, 111366427, 111375956, 111403817, 111412383, 111406960, 111408081, 111387230, 111403925, 111405079, 111407851, 111371494, 111381746, 111379884, 111399422, 111386535, 111381818, 111382924, 111402506, 111403923, 111379954, 111375908, 111403367, 111405716, 111366821.
2. Pectate => Digalacturonate. Pectate + H2O <=> Digalacturonate + Pectate (R02360, EC 3.2.1.15). Catalysed by polygalacturonase: 111379647, 111379649, 111379650, 111379660, 111404904, 111404951, 111396322, 111396324, 111396325, 111396326, 111388636, 111397788, 111387244, 111395349, 111395350, 111377599, 111377600, 111377603, 111376982, 111390756, 111396557, 111365870, 111375232, 111408218, 111391048, 111400385, 111373179, 111398258, 111410020, 111399811, 111376471, 111411683.
3. Digalacturonate => D-Galacturonate. Digalacturonate + H2O <=> 2 D-Galacturonate (R07413, EC 3.2.1.67). Catalysed by galacturan 1,4-alpha-galacturonidase: 111391534, 111404918, 111381744, 111372447, 111389258, 111389264, 111388343, 111396447, 111368446, 111400617, 111400619, 111399250.

UDP-GlcA biosynthesis, myo-inositol => GlcA => UDP-GlcA (module M00994, complete in this genome):
1. myo-Inositol => D-Glucuronate. myo-Inositol + Oxygen <=> D-Glucuronate + H2O (R01184, EC 1.13.99.1). Catalysed by inositol oxygenase: 111366128, 111367291, 111374979, 111401541.
2. D-Glucuronate <=> D-Glucuronate 1-phosphate. ATP + D-Glucuronate <=> ADP + D-Glucuronate 1-phosphate (R01476, EC 2.7.1.43). Catalysed by glucuronokinase: 111378060.
3. D-Glucuronate 1-phosphate <=> UDP-glucuronate. UTP + D-Glucuronate 1-phosphate <=> Diphosphate + UDP-glucuronate (R01381, EC 2.7.7.64). Catalysed by UDP-sugar pyrophosphorylase: 111408714, 111397495.

Further reactions:
- UDP-glucose <=> UDP-glucuronate. UDP-glucose + H2O + 2 NAD+ <=> UDP-glucuronate + 2 NADH + 2 H+ (R00286, EC 1.1.1.22). Catalysed by UDPglucose 6-dehydrogenase: 111400914, 111374558, 111374559, 111367179, 111371758, 111372378.
- D-Glucuronate <=> L-Gulonate. L-Gulonate + NADP+ <=> D-Glucuronate + NADPH + H+ (R01481, EC 1.1.1.2). Catalysed by alcohol dehydrogenase (NADP+): 111366233, 111365892, 111365893, 111374761, 111403232.
- Xylitol <=> D-Xylulose. Xylitol + NAD+ <=> D-Xylulose + NADH + H+ (R01896, EC 1.1.1.14). Catalysed by L-iditol 2-dehydrogenase: 111373656, 111406082, 111403899.
- D-Xylulose <=> D-Xylulose 5-phosphate. ATP + D-Xylulose <=> ADP + D-Xylulose 5-phosphate (R01639, EC 2.7.1.17). Catalysed by xylulokinase: 111384965, 111384966, 111369478, 111384593, 111393059.
- D-Glucose 1-phosphate => UDP-glucose. UTP + D-Glucose 1-phosphate <=> Diphosphate + UDP-glucose (R00289, EC 2.7.7.64, 2.7.7.9). Catalysed by UTP--glucose-1-phosphate uridylyltransferase: 111410431, 111397979; UDP-sugar pyrophosphorylase: 111408714, 111397495.
- D-Xylose <=> D-Xylulose (R01432, EC 5.3.1.5). Catalysed by xylose isomerase: 111365992.
- Pectate => D-Galacturonate. Pectate + H2O <=> D-Galacturonate + Pectate (R01982, EC 3.2.1.15, 3.2.1.67). Catalysed by polygalacturonase: 111379647, 111379649, 111379650, 111379660, 111404904, 111404951, 111396322, 111396324, 111396325, 111396326, 111388636, 111397788, 111387244, 111395349, 111395350, 111377599, 111377600, 111377603, 111376982, 111390756, 111396557, 111365870, 111375232, 111408218, 111391048, 111400385, 111373179, 111398258, 111410020, 111399811, 111376471, 111411683; galacturan 1,4-alpha-galacturonidase: 111391534, 111404918, 111381744, 111372447, 111389258, 111389264, 111388343, 111396447, 111368446, 111400617, 111400619, 111399250.
- Pectate => 4-(4-Deoxy-alpha-D-gluc-4-enuronosyl)-D-galacturonate. Pectate <=> 4-(4-Deoxy-alpha-D-gluc-4-enuronosyl)-D-galacturonate + Pectate (R02361, EC 4.2.2.2). Catalysed by pectate lyase: 111386619, 111367050, 111405437, 111372517, 111378857, 111380011, 111365266, 111366450, 111367127, 111372210, 111392074, 111405818, 111375537, 111400715, 111406298, 111379453, 111388342, 111377512, 111389156, 111379546, 111380601, 111405311, 111395944, 111389222, 111366163, 111399605, 111400823.
- D-Ribulose 5-phosphate <=> D-Xylulose 5-phosphate (R01529, EC 5.1.3.1). Catalysed by ribulose-phosphate 3-epimerase: 111396911, 111384669, 111367989.
- D-Ribulose <=> D-Ribulose 5-phosphate. ATP + D-Ribulose <=> ADP + D-Ribulose 5-phosphate (R01526, EC 2.7.1.47). Catalysed by D-ribulokinase: 111387277; D-ribulokinase: 111374917.

Modules complete in this genome:
- Pectin degradation (M00081)
- UDP-GlcA biosynthesis, myo-inositol => GlcA => UDP-GlcA (M00994)
